XMP biosynthesis via de novo pathway in Liquorilactobacillus hordei DSM 19519

Class: Purine metabolism. Proteins placed by automatic annotation (unreviewed entries).

Sub-pathway: XMP from IMP
Step 1 of 1: IMP dehydrogenase (EC 1.1.1.205). Genes: guaB (FC92_GL001270, A0A0R1MI57)
  IMP + NAD(+) + H2O = XMP + NADH + H(+) [RHEA:11708]
